Streptomycin biosynthesis - Pseudomonas hamedanensis
KEGG pathway phv00521
Organism: Pseudomonas hamedanensis (Prokaryotes > Bacteria > other Gammaproteobacteria > Pseudomonas)
The steps and any description are KEGG's general ones. This genome's genes are matched to them by orthology.
Class: Metabolism > Biosynthesis of other secondary metabolites

Streptomycin is an aminocyclitol-aminoglycoside antibiotic produced by Streptomyces griseus. Streptomycin consists of aminocyclitol (streptidine), 6-deoxyhexose (streptose), and N-methyl-L-glucosamine moieties, which are formed by independent biosynthetic pathways. All of the moieties are derived from D-glucose. The streptidine moiety is synthesized via myo-inositol, which is then oxidized at C-1 and transaminated to give scyllo-inosamine. After phosphorylation, the compound is transamidinated by arginine. The same procedure is repeated at the C-3 position. The streptose moiety is made from D-glucose via a dTDP-glucose pathway. The exact biosynthetic route for the N-methyl-L-glucosamine moiety is unknown, though the biosynthetic gene cluster have been proposed.

[dTDP-L-Rha biosynthesis, Glc-1P => dTDP-L-Rha (module M00793, complete in this genome)]
Step 1: D-Glucose 1-phosphate => dTDP-glucose. dTTP + D-Glucose 1-phosphate <=> Diphosphate + dTDP-glucose (R02328, EC 2.7.7.24). Catalysed by glucose-1-phosphate thymidylyltransferase: rfbA (HU739_020935).
Step 2: dTDP-glucose => dTDP-4-oxo-6-deoxy-D-glucose. dTDP-glucose <=> dTDP-4-oxo-6-deoxy-D-glucose + H2O (R06513, EC 4.2.1.46). Catalysed by dTDP-glucose 4,6-dehydratase: rfbB (HU739_020945).
Step 3: dTDP-4-oxo-6-deoxy-D-glucose <=> dTDP-4-dehydro-beta-L-rhamnose (R06514, EC 5.1.3.13). Catalysed by dTDP-4-dehydrorhamnose 3,5-epimerase: rfbC (HU739_010040), rfbC (HU739_016215).
Step 4: dTDP-4-dehydro-beta-L-rhamnose => dTDP-L-rhamnose. dTDP-L-rhamnose + NADP+ <=> dTDP-4-dehydro-beta-L-rhamnose + NADPH + H+ (R02777, EC 1.1.1.133). Catalysed by dTDP-4-dehydrorhamnose reductase: rfbD (HU739_020940), HU739_025845.

[Further reactions]
* D-Glucose 1-phosphate <=> D-Glucose 6-phosphate (R08639, EC 5.4.2.2). Catalysed by phosphoglucomutase: pgm (HU739_003945); phosphomannomutase / phosphoglucomutase: HU739_018575.
* 1D-myo-Inositol 3-phosphate => myo-Inositol. 1D-myo-Inositol 3-phosphate + H2O <=> myo-Inositol + Orthophosphate (R01187, EC 3.1.3.25). Catalysed by myo-inositol-1(or 4)-monophosphatase: HU739_022320, HU739_023755.
* D-Glucose => D-Glucose 6-phosphate. ATP + D-Glucose <=> ADP + D-Glucose 6-phosphate (R00299, EC 2.7.1.2). Catalysed by glucokinase: HU739_022540.

[Compounds on the reference map, across all species]
D-Glucose; D-Glucose 6-phosphate; D-Glucose 1-phosphate; myo-Inositol; Streptomycin; dTDP-4-dehydro-beta-L-rhamnose; 2,4,6/3,5-Pentahydroxycyclohexanone; dTDP-glucose; Streptidine 6-phosphate; Streptomycin 6-phosphate; 1-Amino-1-deoxy-scyllo-inositol; Dihydrostreptomycin 6-phosphate; 1-Amino-1-deoxy-scyllo-inositol 4-phosphate; 1-Guanidino-1-deoxy-scyllo-inositol 4-phosphate; 1D-1-Guanidino-3-amino-1,3-dideoxy-scyllo-inositol; dTDP-L-rhamnose; dTDP-L-dihydrostreptose; 1D-myo-Inositol 3-phosphate; 1-Guanidino-1-deoxy-scyllo-inositol; 1D-1-Guanidino-1-deoxy-3-dehydro-scyllo-inositol; O-(1->4)-alpha-L-Dihydrostreptosyl-streptidine 6-phosphate; NDP-N-methyl-L-glucosamine; N1-Amidinostreptamine 6-phosphate; dTDP-4-oxo-6-deoxy-D-glucose

[Modules complete in this genome]
* dTDP-L-Rha biosynthesis, Glc-1P => dTDP-L-Rha (M00793)

[Related pathways]
* Polyketide sugar unit biosynthesis
